L-valine biosynthesis in Massariosphaeria phaeospora

Class: Amino-acid biosynthesis. Proteins placed by automatic annotation (unreviewed entries).

Sub-pathway: L-valine from pyruvate
Step 1 of 4: acetolactate synthase (EC 2.2.1.6). Genes: BDV95DRAFT_594133 (A0A7C8MAI6)
  2 pyruvate + H(+) = (2S)-2-acetolactate + CO2 [RHEA:25249]
Step 2 of 4: ketol-acid reductoisomerase (NADP(+)) (EC 1.1.1.86); ketol-acid reductoisomerase [NAD(P)(+)] (EC 1.1.1.383). Genes: BDV95DRAFT_565864 (A0A7C8IA30)
  (2R)-2,3-dihydroxy-3-methylbutanoate + NADP(+) = (2S)-2-acetolactate + NADPH + H(+) [RHEA:22068]
  (2R,3R)-2,3-dihydroxy-3-methylpentanoate + NADP(+) = (S)-2-ethyl-2-hydroxy-3-oxobutanoate + NADPH + H(+) [RHEA:13493]
Step 3 of 4: dihydroxy-acid dehydratase (EC 4.2.1.9). Genes: BDV95DRAFT_288095 (A0A7C8MDU6)
  (2R)-2,3-dihydroxy-3-methylbutanoate = 3-methyl-2-oxobutanoate + H2O [RHEA:24809]
  (2R,3R)-2,3-dihydroxy-3-methylpentanoate = (S)-3-methyl-2-oxopentanoate + H2O [RHEA:27694]
Step 3 of 4: dihydroxy-acid dehydratase (EC 4.2.1.9). Genes: BDV95DRAFT_626726 (A0A7C8IFT1)
  (2R,3R)-2,3-dihydroxy-3-methylpentanoate = (S)-3-methyl-2-oxopentanoate + H2O [RHEA:27694]
  (2R)-2,3-dihydroxy-3-methylbutanoate = 3-methyl-2-oxobutanoate + H2O [RHEA:24809]

Not placed at a step:
Other members. Genes: BDV95DRAFT_628144 (A0A7C8I7A8)
